One subsystem of AGORA2 Staphylococcus hominis VCU122, a genome-scale metabolic model of Staphylococcus hominis VCU122, version 2.01: 3 reactions and 6 genes.

reaction | equation | compartment | EC | gene rule | PMID
geranial:NAD+ oxidoreductase | H2O + NAD+ + trans-Citral <-> Geranic acid + 2 H+ + NADH | cytosol | - | SEVCU122_RS07050 or WP_002488524.1 | -
3-hydroxy-5-methylhex-4-enoyl-CoA:NAD+ oxidoreductase | 3-Hydroxy-5-methylhex-4-enoyl-CoA + NAD+ <-> 5-Methyl-3-oxo-4-hexenoyl-CoA + H+ + NADH | cytosol | - | WP_002448563.1 or SEVCU122_RS10360 | -
3-hydroxy-3-(4-methylpent-3-en-1-yl)glutaryl-CoA acetate-lyase | 3-Hydroxy-3-(4-methylpent-3-en-1-yl)glutaryl-CoA <-> 7-Methyl-3-oxo-6-octenoyl-CoA + Acetate | cytosol | - | SEVCU122_RS02995 or EGX58_RS05250 | -

Genes: SEVCU122_RS07050, WP_002488524.1, WP_002448563.1, SEVCU122_RS10360, SEVCU122_RS02995, EGX58_RS05250

Subsystem: Geraniol degradation